Organism: Clavibacter michiganensis sub sepedonicus ATCC 33113, genome GCF_000069225.1 (Actinomycetota); 4 of 8 orthologous groups of one pathway present.

- dxs, Deoxyxylulose-5-phosphate synthase (COG1154; EC 2.2.1.7): CMS_RS08180 (WP_012299009.1, 650 aa)
- pdxH, Pyridoxine/pyridoxamine 5'-phosphate oxidase (COG0259; EC 1.4.3.5): CMS_RS07255 (WP_012298842.1, 230 aa)
- SNZ1, Pyridoxal 5'-phosphate synthase subunit PdxS (COG0214; EC 4.3.3.6): CMS_RS03590 (WP_012298142.1, 300 aa)
- SNZ2, Pyridoxal 5'-phosphate synthase subunit PdxT (glutamine amidotransferase) (COG0311; EC 4.3.3.6): CMS_RS03595 (WP_012298143.1, 209 aa)
Not found in this genome: PdxB (COG1052), pdxA (COG1995), pdxJ (COG0854), pdxK (COG2240)

Pathway or system: Pyridoxal phosphate biosynthesis.
